cyanidin 3,7-diglucoside polyacylation biosynthesis

Organism: Phaseolus vulgaris
Source: CommonbeanCyc enzyme list, placed on PMN pathways by enzyme name (computationally predicted pathway/genome database)

Identifier: PWY-7464
Pathway class: Anthocyanin Biosynthesis
Linked pathways: cyanidin 3,7-di-O-β-D-glucoside -> cyanidin diglucoside biosynthesis (acyl-glucose dependent)
Expected taxonomic range: Magnoliopsida
Expected taxonomic range: Magnoliopsida
References: PMID 19554240, 7763601, 20971893, 22673029, 24179131

Summary (from the reference record of this pathway):
The occurrence of 7-polyacylated anthocyanins as the main pigments inducing blue color(s) in flowers has been reported from various plant families [PMID 19554240]. Many of them are delphinidin derivatives which have been found in the Campanulaceae family, for instance violdelphin (see violdelphin biosynthesis) [PMID 7763601]. The formation of this pigment, i.e. violdelphin is different from the anthocyanin 3,5-glucoside derivatives, for instance found in the Gentianaceae family (see gentiodelphin biosynthesis) where gentiodelphin fulfills the same function as violdelphin in conferring blue flower colors to this species. The formation of 7-polyacylated cyanidins (this pathway) has its beginning with cyanidin 3,7-di-O-β-D-glucoside which has been formed as a crucial compound before [PMID 20971893, 22673029] (see cyanidin diglucoside biosynthesis (acyl-glucose dependent)). The progression of the cyanidin 3,7-diglucoside polyacylation biosynthesis has been elucidated by enzymes isolated from sepals of Delphinium grandiflorum assayed with cyanidin 3,7-diglucoside derivative intermediates deduced from the delphinidin 3-rutinoside 7-diglucosides of the violdelphin biosynthesis. The noteworthiness of this pathway is the utilization of one acyl-glucose donor, i.e. 1-O-4-hydroxybenzoyl-β-D-glucose by both glucosyltransferases and acetyltransferases which further furnish the cyanidin 7-O-side chain. The donor provides both glucosyl- and p-hydroxybenzoyl groups and in doing so serves as a zwitter donor in the cyanidin 3,7-diglucoside polyacylation biosynthesis [PMID 24179131]. The two acylation steps in the pathway, i.e. the conversion of cyanidin 3,7-di-O-β-D-glucoside to cyanidin 3-O-glucoside-7-O-(6-O-(p-hydroxybenzoyl)-glucoside) and cyanidin 3-O-glucoside-7-O-(6-O-(4-O-(glucosyl)-oxybenzoyl)-glucoside) to cyanidin 3-O-glucoside-7-O-(6-O-(4-O-(6-O-(p-hydroxybenzoyl)-glucosyl)-oxybenzoyl)-glucoside) have been demonstrated in crude extracts from sepals of Delphinium grandiflorum. Although the cDNA (SCPL2) for the acyl-glucose dependent anthocyanin glucoside(s) acyltransferase was obtained the expression in an recombinant organism failed but its molecular function could be confirmed in vivo in white Delphinium varieties where the gene was absent [PMID 24179131]. Two cDNA's encoding for the acyl-glucose dependent anthocyanin 7-O-(6-O-(p-hydroxybenzoyl)-glucoside) glucosyltransferase catalyzing the conversion of cyanidin 3-O-glucoside-7-O-(6-O-(p-hydroxybenzoyl)-glucoside) to cyanidin 3-O-glucoside-7-O-(6-O-(4-O-(glucosyl)-oxybenzoyl)-glucoside) were also isolated, expressed in E. coli and biochemically identified. Both, glucosyltransferase and acyltransferase were localized to the vacuole which coincides with the localization of violdelphin [PMID 24179131] and the occurrence of other enzymes of the pathway [PMID 20971893, 22673029].

Reaction steps:
1. cyanidin 3,7-di-O-β-D-glucoside + 1-O-4-hydroxybenzoyl-β-D-glucose => cyanidin 3-O-glucoside-7-O-(6-O-(p-hydroxybenzoyl)-glucoside) + D-glucopyranose (EC 2.3.1.-; RXN-15372)
   enzyme: cyanidin 3,7-diglucoside acyltransferase, encoded by Phvul.006G021700
2. cyanidin 3-O-glucoside-7-O-(6-O-(p-hydroxybenzoyl)-glucoside) + 1-O-4-hydroxybenzoyl-β-D-glucose => cyanidin 3-O-glucoside-7-O-(6-O-(4-O-(glucosyl)-oxybenzoyl)-glucoside) + 4-hydroxybenzoate + H+ (EC 2.4.1.-; RXN-15373)
   no enzyme is linked to this step in the database
3. cyanidin 3-O-glucoside-7-O-(6-O-(4-O-(glucosyl)-oxybenzoyl)-glucoside) + 1-O-4-hydroxybenzoyl-β-D-glucose => cyanidin 3-O-glucoside-7-O-(6-O-(4-O-(6-O-(p-hydroxybenzoyl)-glucosyl)-oxybenzoyl)-glucoside) + D-glucopyranose (EC 2.3.1.-; RXN-15374)
   enzyme: cyanidin 3-O-glucoside-7-O-(6-O-(4-O-(glucosyl)-oxybenzoyl)-glucoside) acyltransferase, encoded by Phvul.006G021700

Genes (1): Phvul.006G021700
